MapMan bin: Photosynthesis > photophosphorylation > photosystem I > assembly and maintenance > assembly factor (PPD1)
Species: Brassica oleracea
Database: MapMan bin assignment (PLAZA 5.0)
Identifier: 1.1.4.3.2
Parent bin: Photosynthesis > photophosphorylation > photosystem I > assembly and maintenance

Genes assigned to this bin (2):
- BolC1t02685H
- BolC8t48283H
